(R)-pantothenate biosynthesis in Flavihumibacter petaseus NBRC 106054

Class: Cofactor biosynthesis. Proteins placed by automatic annotation (unreviewed entries).

Sub-pathway: (R)-pantoate from 3-methyl-2-oxobutanoate
Step 1 of 2: 3-methyl-2-oxobutanoate hydroxymethyltransferase (EC 2.1.2.11). Genes: panB (FPE01S_03_04460, A0A0E9N3Q3)
  (6R)-5,10-methylene-5,6,7,8-tetrahydrofolate + 3-methyl-2-oxobutanoate + H2O = 2-dehydropantoate + (6S)-5,6,7,8-tetrahydrofolate [RHEA:11824]

Sub-pathway: beta-alanine from L-aspartate
Step 1 of 1: aspartate 1-decarboxylase (EC 4.1.1.11). Genes: panD (FPE01S_03_05150, A0A0E9N3W7)
  L-aspartate + H(+) = beta-alanine + CO2 [RHEA:19497]

Sub-pathway: (R)-pantothenate from (R)-pantoate and beta-alanine
Step 1 of 1: pantoate--beta-alanine ligase (AMP-forming) (EC 6.3.2.1). Genes: panC (FPE01S_03_05160, A0A0E9N3T7)
  (R)-pantoate + beta-alanine + ATP = (R)-pantothenate + AMP + diphosphate + H(+) [RHEA:10912]
